Reactions with no subsystem in Porticoccus hydrocarbonoclasticus MCTG13d
Subsystem of EMBL GEMs Porticoccus hydrocarbonoclasticus MCTG13d, a genome-scale metabolic model of Porticoccus hydrocarbonoclasticus MCTG13d. It holds 14 reactions and 11 genes.

- H+ + NADH + Ammonium + Pyruvate → L-Alanine + H2O + NAD+ in the cytosol. L-alanine dehydrogenase (EC 1.4.1.1), encoded by ald.
- 0.000215957 10-Formyltetrahydrofolate + 0.497466 L-Alanine + 0.000215957 S-Adenosyl-L-methionine + 0.286451 L-Arginine + 0.233442 L-Asparagine + 0.233442 L-Aspartate + 52.4155 ATP + 0.00504062 Calcium + 0.00504062 Chloride + 0.000557809 CoA + 9.68419e-05 Co2+ + 0.129292 CTP + 0.000686609 Cu2+ + 0.0886878 L-Cysteine + 0.0253397 DATP + 0.0261638 DCTP + 0.0261638 DGTP + 0.0253397 DTTP + 0.000215957 FAD + 0.00650293 Fe2+ + 0.00756142 Fe3+ + 0.254849 L-Glutamine + 0.254849 L-Glutamate + 0.59329 Glycine + 0.208303 GTP + 47.0666 H2O + 0.0917461 L-Histidine + 0.281354 L-Isoleucine + 0.189029 Potassium + 0.436303 L-Leucine + 0.332324 L-Lysine + 0.148832 L-Methionine + 0.00840103 Magnesium + 0.000215957 5,10-Methylenetetrahydrofolate + 0.000669178 Mn2+ + 9.68419e-05 Menaquinol 8 + 0.00177318 NAD+ + 0.000432883 NADP+ + 0.179414 L-Phenylalanine + 0.214074 L-Proline + 0.000215957 Pyridoxal 5'-phosphate + 0.000215957 Riboflavin + 0.208977 L-Serine + 0.004201 Sulfate + 0.000215957 5,6,7,8-Tetrahydrofolate + 0.000215957 Thiamine diphosphate + 0.245675 L-Threonine + 0.0550478 L-Tryptophan + 0.133541 L-Tyrosine + 0.0968419 Undecaprenyl-diphospho-N-acetylmuramoyl-(N-acetylglucosamine)-L-ala-D-glu-meso-2,6-diaminopimeloyl-D-ala-D-ala + 0.139553 UTP + 0.409798 L-Valine + 0.000330231 Zinc → 52.2462 ADP + 52.2462 H+ + 52.242 Phosphate + 0.749462 Diphosphate in the cytosol. Biomass reaction, no gene assigned.
- Arsenate + Reduced thioredoxin → Arsenite + H2O + Oxidized thioredoxin in the cytosol. Arsenate reductase (thioredoxin) (EC 1.20.4.4), encoded by U740_RS06765.
- 2 S-Adenosyl-L-methionine + Coproporphyrinogen III + 2 NADPH + 2 Ferredoxin (oxidized form 4:2) → 2 CO2 + 2 5'-Deoxyadenosine + 2 H+ + 2 L-Methionine + 2 NADP+ + Protoporphyrinogen IX + 2 Ferredoxin (reduced form 4:2) in the cytosol. Oxygen Independent coproporphyrinogen-III oxidase, encoded by miaB.
- O-Acetyl-L-serine + Thiosulfate → Acetate + S-Sulfo-L-cysteine in the cytosol. CYSS2 (EC 2.5.1.47), encoded by cysM.
- Glutaredoxin (oxidized) + 2 Reduced glutathione → Glutaredoxin (reduced) + Oxidized glutathione in the cytosol. Glutaredoxin reductase (EC 1.8.4.2), encoded by U740_RS02815 or WP_036859218.1 or grxD.
- 3-Oxohexanoyl-CoA + CoA → Acetyl-CoA + Butanoyl-CoA in the cytosol. 3-ketoacyl-CoA thiolase (EC 2.3.1.9), encoded by U740_RS00330 or U740_RS04365 or fadA.
- Acetoacetyl-CoA + Acetyl-CoA + H2O → CoA + H+ + Hydroxymethylglutaryl CoA in the cytosol. Hydroxymethylglutaryl CoA synthase (ir) (EC 2.3.3.10), no gene assigned.
- 3-Oxooctanoyl-CoA + CoA → Acetyl-CoA + Hexanoyl-CoA (n-C6:0CoA) in the cytosol. 3-ketoacyl-CoA thiolase (EC 2.3.1.9), encoded by U740_RS00330 or fadA.
- 3-Oxodecanoyl-CoA + CoA → Acetyl-CoA + Octanoyl-CoA (n-C8:0CoA) in the cytosol. 3-ketoacyl-CoA thiolase (EC 2.3.1.9), encoded by U740_RS00330 or fadA.
- 3-Oxododecanoyl-CoA + CoA → Acetyl-CoA + Decanoyl-CoA (n-C10:0CoA) in the cytosol. 3-ketoacyl-CoA thiolase (EC 2.3.1.9), encoded by U740_RS00330 or fadA.
- 3-Oxotetradecanoyl-CoA + CoA → Acetyl-CoA + Dodecanoyl-CoA (n-C12:0CoA) in the cytosol. 3-ketoacyl-CoA thiolase (EC 2.3.1.9), encoded by U740_RS00330 or fadA.
- 3-Oxohexadecanoyl-CoA + CoA → Acetyl-CoA + Tetradecanoyl-CoA (n-C14:0CoA) in the cytosol. 3-ketoacyl-CoA thiolase (EC 2.3.1.9), encoded by U740_RS00330 or fadA.
- H2O + Phosphonate → H2 + Phosphate in the periplasm. Phosphonate hydrogenase (periplasm), encoded by U740_RS02320.